# Base excision repair - Spirosoma aureum
KEGG pathway spib03410
Organism: Spirosoma aureum (Prokaryotes > Bacteria > Bacteroidota > Spirosoma)
Derived from the reference map by orthology, which does not show that the pathway is active here.
Class: Genetic Information Processing > Replication and repair

[Genes]
* G8759_29405: endonuclease III [K10773; EC 3.2.2.-, 4.2.99.18]
* nth (G8759_03500): endonuclease III [K10773; EC 3.2.2.-, 4.2.99.18]
* G8759_07070: endonuclease III [K10773; EC 3.2.2.-, 4.2.99.18]
* ung (G8759_32060): uracil-DNA glycosylase [K03648; EC 3.2.2.27]
* mutY (G8759_05975): A/G-specific adenine glycosylase [K03575; EC 3.2.2.31]
* G8759_28830: DNA-3-methyladenine glycosylase [K03652; EC 3.2.2.21]
* G8759_27680: WGR domain-containing protein [K10798; EC 2.4.2.-]
* G8759_00780: DNA-formamidopyrimidine glycosylase [K10563; EC 3.2.2.23, 4.2.99.18]
* G8759_20365: DNA-3-methyladenine glycosylase 2 family protein [K01247; EC 3.2.2.21]
* G8759_18975: DNA-3-methyladenine glycosylase I [K01246; EC 3.2.2.20]
* xth (G8759_21565): exodeoxyribonuclease III [K01142; EC 3.1.11.2]
* xth (G8759_26180): exodeoxyribonuclease III [K01142; EC 3.1.11.2]
* recJ (G8759_30425): single-stranded-DNA-specific exonuclease RecJ [K07462; EC 3.1.-.-]
* ligA (G8759_25945): NAD-dependent DNA ligase LigA [K01972; EC 6.5.1.2]
